Pathway: Tyrosine metabolism - Enterobacter sp. FY-07
KEGG pathway enf00350
Organism: Enterobacter sp. FY-07 (Prokaryotes > Bacteria > Enterobacteria > Enterobacter)
Derived from the reference map by orthology, which does not show that the pathway is active here.
Class: Metabolism > Amino acid metabolism

## Reactions
L-Tyrosine <=> 3-(4-Hydroxyphenyl)pyruvate. L-Tyrosine + 2-Oxoglutarate <=> 3-(4-Hydroxyphenyl)pyruvate + L-Glutamate (R00734, EC 2.6.1.1, 2.6.1.57, 2.6.1.9). Catalysed by aspartate aminotransferase: AKI40_2414; histidinol-phosphate aminotransferase: hisC (AKI40_1774); aromatic-amino-acid transaminase: AKI40_4651.
Succinate semialdehyde => Succinate. Succinate semialdehyde + NAD+ + H2O <=> Succinate + NADH + H+ (R00713, EC 1.2.1.16). Catalysed by succinate-semialdehyde dehydrogenase / glutarate-semialdehyde dehydrogenase: AKI40_0546.
Succinate semialdehyde => Succinate. Succinate semialdehyde + NADP+ + H2O <=> Succinate + NADPH + H+ (R00714, EC 1.2.1.16, 1.2.1.79). Catalysed by succinate-semialdehyde dehydrogenase / glutarate-semialdehyde dehydrogenase: AKI40_0546.
3,4-Dihydroxyphenylethyleneglycol <=> 3,4-Dihydroxymandelaldehyde. 3,4-Dihydroxyphenylethyleneglycol + NAD+ <=> 3,4-Dihydroxymandelaldehyde + NADH + H+ (R04880, EC 1.1.1.1). Catalysed by alcohol dehydrogenase: AKI40_4885; S-(hydroxymethyl)glutathione dehydrogenase / alcohol dehydrogenase: adhC (AKI40_3245); acetaldehyde dehydrogenase / alcohol dehydrogenase: AKI40_3351; alcohol dehydrogenase, propanol-preferring: AKI40_3447.

## Compounds on the reference map, across all species
Pyruvate; Succinate; L-Tyrosine; Fumarate; Phenol; Acetoacetate; Succinate semialdehyde; 3,4-Dihydroxy-L-phenylalanine; Tyramine; Hydroquinone; Homogentisate; L-Noradrenaline; 2,5-Dihydroxybenzoate; 4-Hydroxyphenylacetate; L-Adrenaline; 4-Coumarate; Dopaquinone; 4-Maleylacetoacetate; 3,5-Diiodo-L-tyrosine; 4-Fumarylacetoacetate; 3,4-Dihydroxyphenylacetate; 3-(4-Hydroxyphenyl)pyruvate; Maleic acid; L-Dopachrome; Thyroxine; Rosmarinate; Maleylpyruvate; N-Methyltyramine; Triiodothyronine; 3-Fumarylpyruvate; 3-Iodo-L-tyrosine; 2-Oxohept-3-enedioate; 4-Chlorophenylacetate; Dopamine; 4-Hydroxyphenylacetaldehyde; (R)-3-(4-Hydroxyphenyl)lactate; 3,4-Dihydroxyphenylacetaldehyde; 3-(3,4-Dihydroxyphenyl)pyruvate; 5-Carboxy-2-oxohept-3-enedioate; 5,6-Dihydroxyindole-2-carboxylate; 5-Carboxymethyl-2-hydroxymuconate; 3-Amino-3-(4-hydroxyphenyl)propanoate; 2-Hydroxy-5-carboxymethylmuconate semialdehyde; 4-(L-Alanin-3-yl)-2-hydroxy-cis,cis-muconate 6-semialdehyde; 5-(L-Alanin-3-yl)-2-hydroxy-cis,cis-muconate 6-semialdehyde; 4-Hydroxyphenylacetyl-CoA; 2-Hydroxy-3-(4-hydroxyphenyl)propenoate; 3,4-Dihydroxyphenylethyleneglycol; 3,4-Dihydroxymandelaldehyde; 5,6-Dihydroxyindole; Indole-5,6-quinone; 3,4-Dihydroxymandelate; 3-Methoxy-4-hydroxyphenylacetaldehyde; Homovanillate; 3-Methoxy-4-hydroxyphenylglycolaldehyde; 3-Methoxy-4-hydroxymandelate; Gentisate aldehyde; 3-Methoxytyramine; L-Metanephrine; L-Normetanephrine; 3-Hydroxyphenylacetate; 3-Methoxy-4-hydroxyphenylethyleneglycol; 4-Hydroxyphenylacetylglutamic acid; p-Hydroxyphenylacetylglycine; 2-Hydroxyhepta-2,4-dienedioate; 2-Carboxy-2,3-dihydro-5,6-dihydroxyindole; 4-Hydroxyphenylethanol; Salidroside; Stizolobate; Stizolobinate; Hordenine; 2,4-Dihydroxyhept-2-enedioate; 3,4-Dihydroxyphenylpropanoate; Cysteinyldopa; Phaeomelanin; Eumelanin; 5,6-Indolequinone-2-carboxylic acid; (R)-3-(3,4-Dihydroxyphenyl)lactate

## Related pathways
Citrate cycle (TCA cycle); Phenylalanine metabolism; Phenylalanine, tyrosine and tryptophan biosynthesis; Pyruvate metabolism; Butanoate metabolism
